# AURKC
Organism: Homo sapiens
Modification: phosphorylation
Evidence: text mining, prediction, high-throughput screens or automatic expansion of pathway diagrams; not curated as such by hand; the effect may be indirect
Protein name: Aurora kinase C

Proteins and sites reported downstream:
AURKB: Thr232 [RLIMS-P; PMID 24632603]